DUMP biosynthesis in Aneurinibacillus danicus

Class: Pyrimidine metabolism. Proteins placed by automatic annotation (unreviewed entries).

Sub-pathway: dUMP from dCTP (dUTP route)
Step 2 of 2: dUTP diphosphatase (EC 3.6.1.23). Genes: dut (ADA01nite_11030, A0A511V7H5)
  dUTP + H2O = dUMP + diphosphate + H(+) [RHEA:10248]
